Isoleucine, leucine, valine biosynthesis in Lacipirellula parvula PX69

Genome GCF_009177095.1 (Planctomycetota); 11 of 11 orthologous groups present.

- IlvA, Threonine deaminase (COG1171; EC 4.3.1.19): PLANPX_RS01760 (WP_152097060.1, 501 aa)
- IlvB, Acetolactate synthase large subunit (COG0028; EC 2.2.1.6): PLANPX_RS02465 (WP_152097191.1, 592 aa)
- IlvH, Acetolactate synthase small subunit (COG0440; EC 2.2.1.6): PLANPX_RS26890 (WP_152101703.1, 176 aa)
- IlvC, Ketol-acid reductoisomerase (COG0059; EC 1.1.1.86): PLANPX_RS26880 (WP_152101701.1, 335 aa)
- IlvD, Dihydroxyacid dehydratase (COG0129; EC 4.2.1.9): PLANPX_RS24060 (WP_152101179.1, 564 aa)
- LeuA, Isopropylmalate synthase (COG0119; EC 2.3.3.13): PLANPX_RS05605 (WP_172991893.1, 520 aa), PLANPX_RS07525 (WP_152098136.1, 518 aa)
- LeuC, 3-isopropylmalate dehydratase large subunit (COG0065; EC 4.2.1.33): PLANPX_RS21445 (WP_152100700.1, 471 aa)
- LeuD, 3-isopropylmalate dehydratase small subunit (COG0066; EC 4.2.1.33): PLANPX_RS21450 (WP_152100701.1, 198 aa)
- IlvE, Branched-chain amino acid aminotransferase (COG0115; EC 2.6.1.42): PLANPX_RS07685 (WP_152101810.1, 285 aa), PLANPX_RS07900 (WP_172991930.1, 299 aa), PLANPX_RS19135 (WP_152100282.1, 299 aa)
- AspB, Alanine aminotransferase (COG0436; EC 2.6.1.2): PLANPX_RS00725 (WP_152096875.1, 410 aa), PLANPX_RS05730 (WP_152097808.1, 421 aa), PLANPX_RS08390 (WP_152098298.1, 399 aa), PLANPX_RS12020 (WP_152098970.1, 374 aa), PLANPX_RS19890 (WP_152100417.1, 370 aa)
- TyrB, Aromatic amino acid transferase (COG1448; EC 2.6.1.57): PLANPX_RS25235 (WP_152101398.1, 402 aa)
